Organism: Rhizobium album. Proteins placed by automatic annotation (unreviewed entries).

Member: tRNA-guanosine(34) preQ1 transglycosylase (EC 2.4.2.29). Genes: tgt (DEM27_08560, A0A2U2DT12)
  7-aminomethyl-7-carbaguanine + guanosine(34) in tRNA = 7-aminomethyl-7-carbaguanosine(34) in tRNA + guanine [RHEA:24104]
Member: S-adenosylmethionine:tRNA ribosyltransferase-isomerase (EC 2.4.99.17). Genes: queA (DEM27_08555, A0A2U2DT10)
  7-aminomethyl-7-carbaguanosine(34) in tRNA + S-adenosyl-L-methionine = epoxyqueuosine(34) in tRNA + adenine + L-methionine + 2 H(+) [RHEA:32155]

Pathway: tRNA-queuosine biosynthesis (trna modification) in Rhizobium album.
